Thiamine diphosphate biosynthesis in Pseudomonas aeruginosa UCBPP-PA14

Class: Cofactor biosynthesis. Proteins placed by automatic annotation (unreviewed entries).

Sub-pathway: thiamine diphosphate from thiamine phosphate
Step 1 of 1: thiamine-phosphate kinase (EC 2.7.4.16). Genes: thiL (PA14_11460, A0A0H2ZFU2)
  thiamine phosphate + ATP = thiamine diphosphate + ADP [RHEA:15913]

Not placed at a step:
Other members. Genes: thiD (PA14_12410, A0A0H2ZFT8), PA14_60270 (A0A0H2ZH51)
